Amino sugar and nucleotide sugar metabolism - Terrisporobacter vanillatitrophus
KEGG pathway tvt00520
Organism: Terrisporobacter vanillatitrophus (Prokaryotes > Bacteria > Clostridia > Terrisporobacter)
The steps and any description are KEGG's general ones. This genome's genes are matched to them by orthology.
Only part of this genome's gene assignments is listed here.
Class: Metabolism > Glycan biosynthesis and metabolism

UDP-MurNAc biosynthesis, Fru-6P => UDP-MurNAc (module M00995, complete in this genome):
Step 1: D-Fructose 6-phosphate => D-Glucosamine 6-phosphate. L-Glutamine + D-Fructose 6-phosphate <=> L-Glutamate + D-Glucosamine 6-phosphate (R00768, EC 2.6.1.16). Catalysed by glutamine---fructose-6-phosphate transaminase (isomerizing): glmS_3 (TVTCOM_37840).
Step 2: D-Glucosamine 6-phosphate <=> alpha-D-Glucosamine 1-phosphate. Reaction R02060.
Step 3: alpha-D-Glucosamine 1-phosphate => N-Acetyl-alpha-D-glucosamine 1-phosphate. Acetyl-CoA + alpha-D-Glucosamine 1-phosphate <=> CoA + N-Acetyl-alpha-D-glucosamine 1-phosphate (R05332, EC 2.3.1.157). Catalysed by bifunctional UDP-N-acetylglucosamine pyrophosphorylase / glucosamine-1-phosphate N-acetyltransferase: glmU_1 (TVTCOM_02060).
Step 4: N-Acetyl-alpha-D-glucosamine 1-phosphate => UDP-N-acetyl-alpha-D-glucosamine. UTP + N-Acetyl-alpha-D-glucosamine 1-phosphate <=> Diphosphate + UDP-N-acetyl-alpha-D-glucosamine (R00416, EC 2.7.7.23). Catalysed by bifunctional UDP-N-acetylglucosamine pyrophosphorylase / glucosamine-1-phosphate N-acetyltransferase: glmU_1.
Step 5: UDP-N-acetyl-alpha-D-glucosamine => UDP-N-acetyl-3-(1-carboxyvinyl)-D-glucosamine. Phosphoenolpyruvate + UDP-N-acetyl-alpha-D-glucosamine <=> UDP-N-acetyl-3-(1-carboxyvinyl)-D-glucosamine + Orthophosphate (R00660, EC 2.5.1.7). Catalysed by UDP-N-acetylglucosamine 1-carboxyvinyltransferase: murAA (TVTCOM_29610), murA1 (TVTCOM_37820).
Step 6: UDP-N-acetyl-3-(1-carboxyvinyl)-D-glucosamine => UDP-N-acetylmuramate. UDP-N-acetylmuramate + NAD+ <=> UDP-N-acetyl-3-(1-carboxyvinyl)-D-glucosamine + NADH + H+ (R03191, EC 1.3.1.98). Catalysed by UDP-N-acetylmuramate dehydrogenase: murB (TVTCOM_03070). Alternatively: UDP-N-acetylmuramate + NADP+ <=> UDP-N-acetyl-3-(1-carboxyvinyl)-D-glucosamine + NADPH + H+ (R03192, EC 1.3.1.98). Catalysed by UDP-N-acetylmuramate dehydrogenase: murB.

UDP-Glc biosynthesis, Glc => UDP-Glc (module M00549, complete in this genome):
Step 1: alpha-D-Glucose => alpha-D-Glucose 6-phosphate. ATP + alpha-D-Glucose <=> ADP + alpha-D-Glucose 6-phosphate (R01786, EC 2.7.1.2). Catalysed by glucokinase: glcK (TVTCOM_07620).
Step 2: alpha-D-Glucose 6-phosphate <=> D-Glucose 1-phosphate. D-Glucose 1-phosphate <=> alpha-D-Glucose 6-phosphate (R00959, EC 5.4.2.2). Catalysed by phosphoglucomutase: pgcA (TVTCOM_24570).
Step 3: D-Glucose 1-phosphate <=> UDP-glucose. UTP + D-Glucose 1-phosphate <=> Diphosphate + UDP-glucose (R00289, EC 2.7.7.9). Catalysed by UTP--glucose-1-phosphate uridylyltransferase: gtaB_1 (TVTCOM_02240).

Further reactions:
* UDP-glucose <=> UDP-alpha-D-galactose (R00291, EC 5.1.3.2). Catalysed by UDP-glucose 4-epimerase: lnpD (TVTCOM_11950).
* UDP-N-acetyl-alpha-D-glucosamine <=> UDP-N-acetyl-D-mannosamine (R00420, EC 5.1.3.14). Catalysed by UDP-N-acetylglucosamine 2-epimerase (non-hydrolysing): mnaA (TVTCOM_06160).
* N-Acetyl-D-glucosamine 6-phosphate => D-Glucosamine 6-phosphate. N-Acetyl-D-glucosamine 6-phosphate + H2O <=> D-Glucosamine 6-phosphate + Acetate (R02059, EC 3.5.1.25). Catalysed by N-acetylglucosamine-6-phosphate deacetylase: nagA (TVTCOM_12780).
* alpha-D-Glucose 6-phosphate <=> beta-D-Fructose 6-phosphate (R02740, EC 5.3.1.9). Catalysed by glucose-6-phosphate isomerase: pgi (TVTCOM_03690).
* alpha-D-Glucose 6-phosphate <=> D-Fructose 6-phosphate (R13199, EC 5.3.1.9). Catalysed by glucose-6-phosphate isomerase: pgi.
* D-Glucose 1-phosphate <=> ADP-glucose. ATP + D-Glucose 1-phosphate <=> Diphosphate + ADP-glucose (R00948, EC 2.7.7.27). Catalysed by glucose-1-phosphate adenylyltransferase: glgD (TVTCOM_34710), glgC (TVTCOM_34720).
* D-Glucose => alpha-D-Glucose 6-phosphate. Protein N(pi)-phospho-L-histidine + D-Glucose <=> Protein histidine + alpha-D-Glucose 6-phosphate (R02738, EC 2.7.1.199). Catalysed by glucose PTS system EIICBA or EIICB component: glcB (TVTCOM_35000).

Modules complete in this genome:
* UDP-Glc biosynthesis, Glc => UDP-Glc (M00549)
* UDP-GlcNAc biosynthesis, prokaryotes, Fru-6P => UDP-GlcNAc (M00909)
* UDP-MurNAc biosynthesis, Fru-6P => UDP-MurNAc (M00995)
